A KEGG organism pathway
Organism: Nitrosopumilus adriaticus (Prokaryotes > Archaea > Nitrososphaerota > Nitrosopumilus)
Genes are placed on KEGG's reference pathway by orthology. The organism may not use every step.

Reaction sequence 1 (genes listed for only part of it):
1. 3-Methyl-2-oxobutanoic acid => 2-Dehydropantoate. 5,10-Methylenetetrahydrofolate + 3-Methyl-2-oxobutanoic acid + H2O <=> Tetrahydrofolate + 2-Dehydropantoate (R01226, EC 2.1.2.11). Catalysed by 3-methyl-2-oxobutanoate hydroxymethyltransferase: panB (NADRNF5_0152).
2. 2-Dehydropantoate <=> (R)-Pantoate. Reaction R02472. No gene is listed for this step.
3. (R)-Pantoate => (R)-4-Phosphopantoate. ATP + (R)-Pantoate <=> ADP + (R)-4-Phosphopantoate (R09378, EC 2.7.1.169). Catalysed by pantoate kinase: NADRNF5_0154.
4. (R)-4-Phosphopantoate => D-4'-Phosphopantothenate. ATP + (R)-4-Phosphopantoate + beta-Alanine <=> AMP + Diphosphate + D-4'-Phosphopantothenate (R09379, EC 6.3.2.36). Catalysed by 4-phosphopantoate---beta-alanine ligase: NADRNF5_0153.
5. D-4'-Phosphopantothenate => (R)-4'-Phosphopantothenoyl-L-cysteine. CTP + D-4'-Phosphopantothenate + L-Cysteine <=> CMP + Diphosphate + (R)-4'-Phosphopantothenoyl-L-cysteine (R04231, EC 6.3.2.5). Catalysed by phosphopantothenoylcysteine decarboxylase / phosphopantothenate---cysteine ligase: NADRNF5_0151.
6. (R)-4'-Phosphopantothenoyl-L-cysteine => Pantetheine 4'-phosphate. (R)-4'-Phosphopantothenoyl-L-cysteine <=> Pantetheine 4'-phosphate + CO2 (R03269, EC 4.1.1.36). Catalysed by phosphopantothenoylcysteine decarboxylase / phosphopantothenate---cysteine ligase: NADRNF5_0151.
7. Pantetheine 4'-phosphate <=> Dephospho-CoA. ATP + Pantetheine 4'-phosphate <=> Diphosphate + Dephospho-CoA (R03035, EC 2.7.7.3). Catalysed by pantetheine-phosphate adenylyltransferase: coaD (NADRNF5_0402).
8. Dephospho-CoA => CoA. GTP + Dephospho-CoA <=> GDP + CoA (R12608, EC 2.7.1.237). Catalysed by GTP-dependent dephospho-CoA kinase: NADRNF5_0710.

Further reactions:
* L-Valine <=> 3-Methyl-2-oxobutanoic acid. L-Valine + 2-Oxoglutarate <=> 3-Methyl-2-oxobutanoic acid + L-Glutamate (R01214, EC 2.6.1.42). Catalysed by branched-chain amino acid aminotransferase: ilvE (NADRNF5_2000), ilvE (NADRNF5_2064).
* CoA + Apo-[acyl-carrier protein] => Acyl-carrier protein + Adenosine 3',5'-bisphosphate. CoA + Apo-[acyl-carrier protein] <=> Adenosine 3',5'-bisphosphate + Acyl-carrier protein (R01625, EC 2.7.8.7). Catalysed by holo-[acyl-carrier protein] synthase: NADRNF5_2125.
* Pyruvate => (S)-2-Acetolactate. (S)-2-Acetolactate + CO2 <=> 2 Pyruvate (R00226, EC 2.2.1.6). Catalysed by acetolactate synthase I/II/III large subunit: ilvB (NADRNF5_0859), NADRNF5_1799; acetolactate synthase I/III small subunit: ilvH (NADRNF5_0860).
* (S)-2-Acetolactate => (R)-2,3-Dihydroxy-3-methylbutanoate. (R)-2,3-Dihydroxy-3-methylbutanoate + NADP+ <=> (S)-2-Acetolactate + NADPH + H+ (R04439, EC 1.1.1.86). Catalysed by ketol-acid reductoisomerase: ilvC (NADRNF5_1005).
* (R)-2,3-Dihydroxy-3-methylbutanoate => 3-Methyl-2-oxobutanoic acid. (R)-2,3-Dihydroxy-3-methylbutanoate <=> 3-Methyl-2-oxobutanoic acid + H2O (R04441, EC 4.2.1.9). Catalysed by dihydroxy-acid dehydratase: ilvD (NADRNF5_1165).
* 5,6-Dihydrouracil => 3-Ureidopropionate. 5,6-Dihydrouracil + H2O <=> 3-Ureidopropionate (R02269, EC 3.5.2.2). Catalysed by dihydropyrimidinase: NADRNF5_2043.

This pathway is Pantothenate and CoA biosynthesis - Nitrosopumilus adriaticus.
KEGG pathway nin00770
Class: Metabolism > Metabolism of cofactors and vitamins

Modules complete in this genome:
* Valine/isoleucine biosynthesis, pyruvate => valine / 2-oxobutanoate => isoleucine (M00019)
